Aspartate biosynthesis I

Organism: Ostreococcus lucimarinus
Source: Plant Reactome R-OLU-1119281; GO: L-aspartate biosynthetic process (GO:0006532)

Inferred computationally, by protein orthology, from the curated rice pathway; names of forms and residue numbers follow that pathway's proteins.

Parent pathway: Amino acid biosynthesis

Steps:

Step 1. Aspartate aminotransferase
Reaction: L-Glu + OA -> L-Asp + 2OG
Compartment: cytosol
Catalyst: aspartate transaminase, L-aspartate:2-oxoglutarate transaminase activity (EC 2.6.1.1)
Where:
  L-Glu = L-glutamate(1-)
  OA = oxaloacetate(2-)
  L-Asp = L-aspartate(1-)
  2OG = 2-oxoglutarate(2-)
  aspartate transaminase = any of OSTLU_31597, OSTLU_89248
Leads on, in another pathway, to: Formation of L-Asn catalyzed by asparagine synthase (in Asparagine biosynthesis)

Participating genes (2): OSTLU_31597, OSTLU_89248